Lysine biosynthesis in unclassified Alistipes (metagenomic species pangenome msp_0523)
Subsystem of Gut microbiome atlas model msp_0523, a genome-scale metabolic model of unclassified Alistipes (metagenomic species pangenome msp_0523). It holds 14 reactions.
The model file names no subsystems; reactions are grouped by the subsystem or pathway that their identifiers have in BiGG, VMH, KEGG or MetaCyc, so a group may be only a fragment of its pathway.

1. N6-(L-1,3-Dicarboxypropyl)-L-lysine:NAD+ oxidoreductase, EC 1.5.1.7
   NADH + 2-Oxoglutarate + L-Lysine + H+ → H2O + NAD + Saccharopine  (cytosol)

2. L-2-Aminoadipate:2-oxoglutarate aminotransferase, EC 2.6.1.39
   2-Oxoglutarate + L-2-Aminoadipate ⇌ L-Glutamate + 2-Oxoadipate  (cytosol)

3. Acetyl-L,L-diaminopimelate aminotransferase, EC 2.6.1.-
   2-Oxoglutarate + N-acetyl-LL-2,6-diaminopimelate ⇌ L-Glutamate + L-2-Acetamido-6-oxopimelate  (cytosol)

4. N-Succinyl-L-2,6-diaminoheptanedioate:2-ocoglytarate, EC 2.6.1.17
   2-Oxoglutarate + N-Succinyl-L-2,6-diaminopimelate ⇌ L-Glutamate + N-Succinyl-L-2-amino-6-oxopimelate  (cytosol)

5. Succinyl-CoA:2,3,4,5-tetrahydropyridine-2,6-dicarboxylate, EC 2.3.1.117
   CoA + N-Succinyl-L-2-amino-6-oxopimelate → H2O + Succinyl-CoA + tetrahydrodipicolinate  (cytosol)

6. 2,3,4,5-Tetrahydrodipicolinate:NAD+ oxidoreductase, EC 1.3.1.26
   NAD + tetrahydrodipicolinate ⇌ NADH + H+ + Dihydrodipicolinate  (cytosol)

7. 2,3,4,5-Tetrahydrodipicolinate:NADP+ oxidoreductase, EC 1.3.1.26
   NADP + tetrahydrodipicolinate ⇌ NADPH + H+ + Dihydrodipicolinate  (cytosol)

8. Acetyl-CoA:L-2,3,4,5-tetrahydrodipicolinate N2-acetyltransferase, EC 2.3.1.89
   H2O + Acetyl-CoA + tetrahydrodipicolinate ⇌ CoA + L-2-Acetamido-6-oxopimelate  (cytosol)

9. N6-Acetyl-LL-2,6-diaminoheptanedioate amidohydrolase, EC 3.5.1.47
   H2O + N-acetyl-LL-2,6-diaminopimelate → Acetate + LL-2,6-Diaminopimelate  (cytosol)

10. N-Succinyl-LL-2,6-diaminoheptanedioate amidohydrolase, EC 3.5.1.18
   H2O + N-Succinyl-L-2,6-diaminopimelate ⇌ Succinate + LL-2,6-Diaminopimelate  (cytosol)

11. LL-2,6-Diaminoheptanedioate 2-epimerase, EC 5.1.1.7
   LL-2,6-Diaminopimelate ⇌ meso-2,6-Diaminopimelate  (cytosol)

12. UDP-N-acetylmuramoyl-L-alanyl-D-glutamate:meso-2,6-, EC 6.3.2.13
   ATP + meso-2,6-Diaminopimelate + UDP-N-acetylmuramoyl-L-alanyl-D-glutamate → ADP + Phosphate + H+ + UDP-N-acetylmuramoyl-L-alanyl-D-gamma-glutamyl-meso-2-6-diaminopimelate  (cytosol)

13. UDP-N-acetylmuramoyl-L-alanyl-D-glutamyl-meso-2,6-, EC 6.3.2.10, 6.3.2.15
   ATP + Ala-Ala + UDP-N-acetylmuramoyl-L-alanyl-D-gamma-glutamyl-meso-2-6-diaminopimelate → ADP + Phosphate + H+ + UDP-N-acetylmuramoyl-L-alanyl-D-glutamyl-6-carboxy-L-lysyl-D-alanyl- D-alanine  (cytosol)

14. LL-2,6-diaminoheptanedioate:2-oxoglutarate aminotransferase, EC 2.6.1.83
   2-Oxoglutarate + LL-2,6-Diaminopimelate → H2O + L-Glutamate + H+ + tetrahydrodipicolinate  (cytosol)